# Cell cycle organisation > mitosis and meiosis > meiotic recombination > meiotic crossover > FANCM-MHF DNA remodeling complex

Organism: Prasinoderma coloniale
Source: MapMan bin assignment (PLAZA 5.0)

Cell cycle organisation > mitosis and meiosis > meiotic recombination > meiotic crossover > FANCM-MHF DNA remodeling complex > DNA translocase component FANCM (1):
- PRCOL_00002915

Cell cycle organisation > mitosis and meiosis > meiotic recombination > meiotic crossover > FANCM-MHF DNA remodeling complex > component MHF1 (1):
PRCOL_00006565

Identifier: 13.3.5.5.4
Parent bin: Cell cycle organisation > mitosis and meiosis > meiotic recombination > meiotic crossover
Child terms with annotated genes: Cell cycle organisation > mitosis and meiosis > meiotic recombination > meiotic crossover > FANCM-MHF DNA remodeling complex > DNA translocase component FANCM (1); Cell cycle organisation > mitosis and meiosis > meiotic recombination > meiotic crossover > FANCM-MHF DNA remodeling complex > component MHF1 (1)
